Redox homeostasis > thiol-based redox regulation > thioredoxin reductase activities
Oryza sativa Kitaake, MapMan bin assignment (PLAZA 5.0)

Identifier: 10.4.1
Parent bin: Redox homeostasis > thiol-based redox regulation
Child terms with annotated genes: Redox homeostasis > thiol-based redox regulation > thioredoxin reductase activities > NADPH-dependent thioredoxin reductase (3); Redox homeostasis > thiol-based redox regulation > thioredoxin reductase activities > ferredoxin-dependent thioredoxin reductase (FTR) complex (3)

Redox homeostasis > thiol-based redox regulation > thioredoxin reductase activities > NADPH-dependent thioredoxin reductase (3):
OsKitaake02g308100, OsKitaake06g139100, OsKitaake07g258000

Redox homeostasis > thiol-based redox regulation > thioredoxin reductase activities > ferredoxin-dependent thioredoxin reductase (FTR) complex (3):
OsKitaake02g262200, OsKitaake09g019400, OsKitaake04g203800
